MapMan bin: Enzyme classification > EC_2 transferases > EC_2.3 acyltransferase
Species: Triticum dicoccoides
Database: MapMan bin assignment (PLAZA 5.0)
Identifier: 50.2.3
Parent bin: Enzyme classification > EC_2 transferases

Genes assigned to this bin (255):
TRIDC5AG055500, LOC119288283, TRIDC1BG060090, TRIDC4BG003720, TRIDC7BG007770, TRIDC2BG003260, LOC119282064, LOC119317308, LOC119302993, LOC119328336, LOC119305932, TRIDC4AG040540, LOC119298390, LOC119309641, TRIDC6AG002450, TRIDC7AG018450, TRIDC6BG062290, TRIDC5AG074750, LOC119356256, LOC119297971, LOC119284500, TRIDC6BG052210, TRIDC6BG003310, TRIDC3AG002420, LOC119282611,
LOC119291693, LOC119297828, TRIDC7AG012160, TRIDC6AG002630, LOC119293030, LOC119352354, LOC119341181, TRIDC2BG000670, TRIDC7BG076600, TRIDC3BG019540, TRIDC7BG000590, TRIDC7AG022330, LOC119319318, TRIDC4AG057880, TRIDC2AG066700, LOC119356908, TRIDC5BG006390, TRIDC6AG033430, LOC119331024, TRIDC5BG077530, LOC119324086, LOC119356521, TRIDC2AG001660, TRIDC4AG070290, TRIDC6AG050280,
LOC119335476, TRIDC2BG028540, TRIDC4BG009320, LOC119328192, LOC119269622, LOC119335890, TRIDC1BG002150, TRIDC7AG044630, TRIDC3BG019520, TRIDC2BG000550, LOC119364722, TRIDC3BG007050, LOC119335164, TRIDC1BG000090, TRIDC4AG068510, TRIDC3BG014970, TRIDC1BG004910, TRIDC7AG047340, TRIDC1BG003570, LOC119364732, TRIDC2AG080800, TRIDC4AG040550, LOC119340508, TRIDC5AG077560, TRIDC2BG065660,
TRIDC1BG015410, LOC119297825, TRIDC4BG056330, LOC119289958, LOC119310160, LOC119307869, TRIDC6AG017560, TRIDC4AG056840, TRIDC3BG019530, TRIDC6BG002330, TRIDC2AG002220, LOC119297821, LOC119328016, LOC119328747, LOC119278324, LOC119326132, LOC119331042, LOC119292484, TRIDC3BG037540, LOC119366309, LOC119332126, LOC119293981, TRIDC7BG036310, TRIDC5AG045370, TRIDC2BG055570,
LOC119319589, TRIDC4AG044980, TRIDC2BG035480, TRIDC7AG012380, TRIDC2BG089040, TRIDC5AG035700, LOC119288490, TRIDC3BG052810, TRIDC3AG014940, TRIDC5AG046570, TRIDC7AG012400, LOC119339910, LOC119282421, LOC119307883, TRIDC3BG014980, TRIDC6BG039730, LOC119289826, TRIDC3BG065840, TRIDC3AG035700, TRIDC4BG051500, LOC119365717, LOC119368982, TRIDC7AG018440, TRIDC6BG010400, TRIDC4BG041690,
TRIDC4AG000510, TRIDC4AG044120, LOC119331947, LOC119354013, TRIDC7AG044840, LOC119351880, LOC119330904, LOC119358884, LOC119357999, TRIDC4BG008640, TRIDC2AG002900, TRIDC4AG039800, TRIDC3BG020720, TRIDC2BG067390, TRIDC1BG014740, LOC119325408, TRIDC7AG012000, LOC119331536, LOC119366158, TRIDC4BG059670, LOC119271002, LOC119345240, LOC119267369, LOC119366714, LOC119356910,
LOC119306022, TRIDC5BG049230, LOC119346296, TRIDC2AG023790, TRIDC3AG033120, TRIDC4BG001680, TRIDC6BG067400, TRIDC7AG077960, TRIDC1AG003870, TRIDC4BG001650, TRIDC7AG041270, LOC119367015, TRIDC7AG002190, TRIDC6BG023240, TRIDC4AG056510, LOC119368812, LOC119366792, LOC119329207, TRIDC2AG015680, TRIDC2BG001660, LOC119301687, TRIDC1BG020850, TRIDC6AG001810, TRIDC5BG059470, LOC119297826,
TRIDC7BG032150, TRIDC3AG009280, TRIDC3AG014960, TRIDC2BG077380, TRIDC2BG006130, TRIDC6AG040080, TRIDC4AG044320, TRIDC3AG041270, TRIDC7BG040260, TRIDC1AG041450, LOC119332199, LOC119368091, TRIDC4AG069400, TRIDC1BG056500, TRIDC3BG059470, LOC119306023, LOC119349006, TRIDC7BG053800, LOC119267249, TRIDC1BG007730, LOC119359730, TRIDC3BG003220, LOC119292495, TRIDC4AG000100, TRIDC7AG051740,
TRIDC6AG045250, LOC119368496, LOC119284333, TRIDC2BG000050, TRIDC6AG001770, LOC119366798, LOC119274348, LOC119319325, LOC119335459, TRIDC7AG005960, TRIDC4AG071140, TRIDC3AG003630, LOC119340477, LOC119336223, TRIDC5AG038420, LOC119326325, LOC119289447, TRIDC1AG013540, TRIDC7BG059230, LOC119303085, TRIDC4AG039750, LOC119294097, TRIDC7BG056380, TRIDC6AG053530, LOC119336490,
TRIDC2BG003290, LOC119282610, TRIDC7AG011010, TRIDC7AG000480, TRIDC2BG029340, LOC119280655, LOC119318566, TRIDC2AG061810, LOC119367177, LOC119325182, LOC119359760, TRIDC7BG036040, TRIDC4AG064740, TRIDC3BG018570, LOC119316190, LOC119356687, TRIDC5BG020310, TRIDC3AG074040, LOC119311397, TRIDC5BG069840, TRIDC2AG002650, LOC119366155, TRIDC2BG018920, TRIDC3BG013070, LOC119365911,
LOC119342371, TRIDC6AG002670, TRIDC6BG002350, TRIDC3BG004130, TRIDC2BG019860
